AGORA2 Lactobacillus casei ERR2221291: Galactose metabolism
Organism: Lactobacillus casei ERR2221291
12 reactions and 12 genes.
Reactions are grouped by the subsystem they have in other AGORA2 strains.

reaction | equation | compartment | EC | gene rule | PMID
6-phospho-beta-galactosidase | H2O + Lactose 6-phosphate <-> 6-Phospho-D-galactose + D-glucose | cytoplasm | 3.2.1.85 | - | -
6-phospho-beta-galactosidase | H2O + Lactose 6-phosphate <-> 6-Phospho-D-galactose + beta D-glucose | cytoplasm | 3.2.1.85 | ERR2221291.contigs.RAST.CDS.75 | -
galactose-6-phosphate isomerase | 6-Phospho-D-galactose <-> D-Tagatose 6-phosphate | cytoplasm | 5.3.1.26 | ERR2221291.contigs.RAST.CDS.812 or ERR2221291.contigs.RAST.CDS.811 | -
Ketohexokinase (D-Tagatose) | ATP + D-tagatose -> ADP + H+ + D-Tagatose 1-phosphate | cytoplasm | - | - | -
D-Tagatose 1-Phosphate D-Glyceraldehyde-3-Phosphate-Lyase | D-Tagatose 1-phosphate <-> Dihydroxyacetone phosphate + D-Glyceraldehyde | cytoplasm | - | - | -
Tagatose-bisphosphate aldolase | D-Tagatose 1,6-biphosphate <-> Dihydroxyacetone phosphate + Glyceraldehyde 3-phosphate | cytoplasm | 4.1.2.40 | ERR2221291.contigs.RAST.CDS.810 or ERR2221291.contigs.RAST.CDS.1750 or ERR2221291.contigs.RAST.CDS.2280 | -
b-galactosidase | H2O + Lactose -> D-Galactose + D-glucose | cytoplasm | 3.2.1.23 | ERR2221291.contigs.RAST.CDS.579 | -
Galactokinase | ATP + D-Galactose -> ADP + D-galactopyranose 1-phosphate + H+ | cytoplasm | 2.7.1.6 | ERR2221291.contigs.RAST.CDS.797 | -
Galactose-1-Phosphate Uridylyltransferase | D-galactopyranose 1-phosphate + H+ + UTP <-> Diphosphate + UDP-D-galactose(2-) | cytoplasm | 2.7.7.10, 2.7.7.64 | ERR2221291.contigs.RAST.CDS.799 | -
UDPglucose 4-Epimerase | UDPglucose <-> UDP-D-galactose(2-) | cytoplasm | 5.1.3.2 | ERR2221291.contigs.RAST.CDS.2999 or ERR2221291.contigs.RAST.CDS.798 | -
UDPglucose-Hexose-1-Phosphate Uridylyltransferase | D-galactopyranose 1-phosphate + UDPglucose <-> D-Glucose 1-phosphate + UDP-D-galactose(2-) | cytoplasm | 2.7.7.12 | - | -
UTP-Glucose-1-Phosphate Uridylyltransferase | D-Glucose 1-phosphate + H+ + UTP <-> Diphosphate + UDPglucose | cytoplasm | 2.7.7.9 | ERR2221291.contigs.RAST.CDS.958 | -